# DNA damage response > DNA repair mechanisms > nonhomologous end-joining repair (NHEJ) > Ku70-Ku80 helicase complex > KU80 component

Organism: Galdieria sulphuraria
Source: MapMan bin assignment (Mercator4 X4, Ensembl Plants 39)

Genes assigned to this bin (1):
- Gasu_12600 (ATP-dependent DNA helicase 2 subunit 2)

Identifier: 14.5.5.1.2
Parent bin: DNA damage response > DNA repair mechanisms > nonhomologous end-joining repair (NHEJ) > Ku70-Ku80 helicase complex
